A KEGG organism pathway
Organism: Aeromonas allosaccharophila (Prokaryotes > Bacteria > other Gammaproteobacteria > Aeromonas)
The steps and any description are KEGG's general ones. This genome's genes are matched to them by orthology.

## Reaction sequence 1
1. L-Glutamate => 4-Aminobutanoate. L-Glutamate <=> 4-Aminobutanoate + CO2 (R00261, EC 4.1.1.15). Catalysed by glutamate decarboxylase: I6G90_20420.
2. 4-Aminobutanoate <=> Succinate semialdehyde. 4-Aminobutanoate + 2-Oxoglutarate <=> Succinate semialdehyde + L-Glutamate (R01648, EC 2.6.1.19). Catalysed by 4-aminobutyrate aminotransferase / (S)-3-amino-2-methylpropionate transaminase / 5-aminovalerate transaminase: gabT (I6G90_00720).
3. Succinate semialdehyde => Succinate. Succinate semialdehyde + NAD+ + H2O <=> Succinate + NADH + H+ (R00713, EC 1.2.1.16). Catalysed by succinate-semialdehyde dehydrogenase / glutarate-semialdehyde dehydrogenase: I6G90_00725. Alternatively: Succinate semialdehyde + NADP+ + H2O <=> Succinate + NADPH + H+ (R00714, EC 1.2.1.16, 1.2.1.79). Catalysed by succinate-semialdehyde dehydrogenase / glutarate-semialdehyde dehydrogenase: I6G90_00725.

## Further reactions
  Acetyl-CoA <=> Acetoacetyl-CoA. 2 Acetyl-CoA <=> CoA + Acetoacetyl-CoA (R00238, EC 2.3.1.9). Catalysed by acetyl-CoA C-acetyltransferase: I6G90_05510.
  (S)-3-Hydroxy-3-methylglutaryl-CoA => Acetoacetate + Acetyl-CoA. (S)-3-Hydroxy-3-methylglutaryl-CoA <=> Acetyl-CoA + Acetoacetate (R01360, EC 4.1.3.4). Catalysed by hydroxymethylglutaryl-CoA lyase: I6G90_06355.
  Acetoacetate => Acetoacetyl-CoA. ATP + Acetoacetate + CoA <=> AMP + Diphosphate + Acetoacetyl-CoA (R01357, EC 6.2.1.16). Catalysed by acetoacetyl-CoA synthetase: I6G90_16355.
  Succinate <=> Fumarate. Quinone + Succinate <=> Hydroquinone + Fumarate (R02164, EC 1.3.5.1). Catalysed by succinate dehydrogenase flavoprotein subunit: sdhA (I6G90_06070); succinate dehydrogenase iron-sulfur subunit: I6G90_06065; succinate dehydrogenase cytochrome b subunit: sdhC (I6G90_06080); succinate dehydrogenase membrane anchor subunit: sdhD (I6G90_06075); succinate dehydrogenase flavoprotein subunit: frdA (I6G90_10715); succinate dehydrogenase iron-sulfur subunit: I6G90_10720; succinate dehydrogenase subunit C: I6G90_10725; succinate dehydrogenase subunit D: frdD (I6G90_10730).
  Pyruvate => Acetyl-CoA. Acetyl-CoA + Formate <=> CoA + Pyruvate (R00212, EC 2.3.1.54). Catalysed by formate C-acetyltransferase: pflB (I6G90_03805), pflB (I6G90_09745).
  Pyruvate => (S)-2-Acetolactate. (S)-2-Acetolactate + CO2 <=> 2 Pyruvate (R00226, EC 2.2.1.6). Catalysed by acetolactate synthase I/II/III large subunit: I6G90_16815, I6G90_19410; acetolactate synthase I/III small subunit: ilvN (I6G90_19415); acetolactate synthase II small subunit: ilvM (I6G90_16820).
  Pyruvate => Acetyl-CoA. 2 Reduced ferredoxin + Acetyl-CoA + CO2 + 2 H+ <=> 2 Oxidized ferredoxin + Pyruvate + CoA (R01196, EC 1.2.7.1). Catalysed by pyruvate-ferredoxin/flavodoxin oxidoreductase: nifJ (I6G90_01840).
  Butanal => Butanoyl-CoA. Butanal + CoA + NAD+ <=> Butanoyl-CoA + NADH + H+ (R01172, EC 1.2.1.10). Catalysed by acetaldehyde dehydrogenase (acetylating): I6G90_11525; acetaldehyde dehydrogenase / alcohol dehydrogenase: adhE (I6G90_08280).
  Crotonoyl-CoA => Butanoyl-CoA. Butanoyl-CoA + NAD+ <=> Crotonoyl-CoA + NADH + H+ (R01171, EC 1.3.1.44). Catalysed by enoyl-[acyl-carrier protein] reductase / trans-2-enoyl-CoA reductase (NAD+): I6G90_08810, I6G90_15560.
  Crotonoyl-CoA <=> (S)-3-Hydroxybutanoyl-CoA. (S)-3-Hydroxybutanoyl-CoA <=> Crotonoyl-CoA + H2O (R03026, EC 4.2.1.17). Catalysed by 3-hydroxyacyl-CoA dehydrogenase / enoyl-CoA hydratase / 3-hydroxybutyryl-CoA epimerase: fadJ (I6G90_05445); 3-hydroxyacyl-CoA dehydrogenase / enoyl-CoA hydratase / 3-hydroxybutyryl-CoA epimerase / enoyl-CoA isomerase: fadB (I6G90_16350).
  (S)-3-Hydroxybutanoyl-CoA <=> Acetoacetyl-CoA. (S)-3-Hydroxybutanoyl-CoA + NAD+ <=> Acetoacetyl-CoA + NADH + H+ (R01975, EC 1.1.1.35). Catalysed by 3-hydroxyacyl-CoA dehydrogenase / enoyl-CoA hydratase / 3-hydroxybutyryl-CoA epimerase: fadJ; 3-hydroxyacyl-CoA dehydrogenase / enoyl-CoA hydratase / 3-hydroxybutyryl-CoA epimerase / enoyl-CoA isomerase: fadB.
  (S)-3-Hydroxybutanoyl-CoA <=> (R)-3-Hydroxybutanoyl-CoA (R03276, EC 5.1.2.3). Catalysed by 3-hydroxyacyl-CoA dehydrogenase / enoyl-CoA hydratase / 3-hydroxybutyryl-CoA epimerase: fadJ; 3-hydroxyacyl-CoA dehydrogenase / enoyl-CoA hydratase / 3-hydroxybutyryl-CoA epimerase / enoyl-CoA isomerase: fadB.

## Compounds on the reference map, across all species
Pyruvate; Acetyl-CoA; L-Glutamate; 2-Oxoglutarate; Succinate; Succinyl-CoA; Fumarate; Methanol; Butanoyl-CoA; Acetoacetate; Acetone; Succinate semialdehyde; Butanoic acid; Acetoacetyl-CoA; 4-Aminobutanoate; (S)-3-Hydroxy-3-methylglutaryl-CoA; (R)-Malate; Diacetyl; (R)-Acetoin; Crotonoyl-CoA; 4-Hydroxybutanoic acid; (R)-3-Hydroxybutanoate; (S)-3-Hydroxybutanoyl-CoA; Maleic acid; Butanal; (S)-Acetoin; Propan-2-ol; Vinylacetyl-CoA; Glutaconyl-1-CoA; Butanoylphosphate; 2-Hydroxyglutarate; (R,R)-Butane-2,3-diol; (S,S)-Butane-2,3-diol; 2-Hydroxyglutaryl-CoA; (R)-3-Hydroxybutanoyl-CoA; (R)-3-((R)-3-Hydroxybutanoyloxy)butanoate; (S)-2-Acetolactate; 1-Butanol; Poly-beta-hydroxybutyrate; 3-Butynoate; 3-Butyn-1-al; 3-Butyn-1-ol; 4-Hydroxybutyryl-CoA; Methyl acetate; meso-2,3-Butanediol; Propane; Butane

This pathway is Butanoate metabolism - Aeromonas allosaccharophila.
KEGG pathway aall00650
Class: Metabolism > Carbohydrate metabolism

## Modules complete in this genome
  GABA (gamma-Aminobutyrate) shunt (M00027)

## Related pathways
  Glycolysis / Gluconeogenesis; Citrate cycle (TCA cycle); Alanine, aspartate and glutamate metabolism; Arginine and proline metabolism; Pyruvate metabolism; Vitamin B6 metabolism
